DNA replication in Streptococcus phocae

Class: Genetic information processing. Proteins placed by automatic annotation (unreviewed entries).

Member: ribonucleoside-diphosphate reductase (EC 1.17.4.1). Genes: AKK44_05660 (A0A0P6S2E0), AKK44_03320 (A0A0P6S6A7), AKK44_05670 (A0A0P6SL64), AKK44_03315 (A0A0P6SMI6)
  a 2'-deoxyribonucleoside 5'-diphosphate + [thioredoxin]-disulfide + H2O = a ribonucleoside 5'-diphosphate + [thioredoxin]-dithiol [RHEA:23252]
